Target: A6IE73
Organism: Rattus norvegicus (translated from human by orthology)
Evidence: text mining, prediction, high-throughput screens or automatic expansion of pathway diagrams; not curated as such by hand
Identifier: A6IE73

Text-mined or predicted regulation:
1. A6HVL7 induces transcription of A6IE73 [ExTRI; PMID 20431123]
2. A6IE73 induces transcription of A6IE73 [ExTRI; PMID 21170990]
3. Sp1 (Transcription factor Sp1) induces transcription of A6IE73 [ExTRI; PMID 21170990]
4. Transcription factors without a cited paper, each regulates transcription of A6IE73: A0A8I6AEB9 [ReMap, DoRothEA confidence D]; Foxa1 [PAZAR, DoRothEA confidence D]; Suz12 [ENCODE-proximal]